Beta oxidation of odd-chain fatty acids (mitochondrial) in Homo sapiens
Subsystem of ecHepG2 (ecModels, ecHepG2), a genome-scale metabolic model of Homo sapiens. It holds 130 reactions and 10 genes.

1. HMR 3396 (HMR_3396)
   (10Z)-heptadecenoyl-CoA + 7 CoA + 6 FAD + 7 H2O + 7 NAD+ -> 7 acetyl-CoA + 6 FADH2 + 7 H+ + 7 NADH + propanoyl-CoA  (mitochondria)

2. (arm) (arm_HMR_3170)
   FAD + heneicosanoyl-CoA -> pmet_HMR_3170  (mitochondria)
   Genes: ACADVL or ACADM or ACAD9

3. (No1) (HMR_3170No1)
   6.825e-06 prot_P49748 [extracellular] + pmet_HMR_3170 [mitochondria] -> (2E)-heneicosenoyl-CoA [mitochondria] + FADH2 [mitochondria]
   Genes: ACADVL

4. (arm) (arm_HMR_3171)
   (2E)-heneicosenoyl-CoA + H2O -> pmet_HMR_3171  (mitochondria)
   Genes: HADHA or ECHS1

5. (No1) (HMR_3171No1)
   2.3837e-06 prot_P40939 [extracellular] + pmet_HMR_3171 [mitochondria] -> 3-hydroxyheneicosanoyl-CoA [mitochondria]
   Genes: HADHA

6. (arm) (arm_HMR_3172)
   3-hydroxyheneicosanoyl-CoA + NAD+ -> pmet_HMR_3172  (mitochondria)
   Genes: HSD17B10 or HADHA or HADH

7. (No1) (HMR_3172No1)
   1.5288e-07 prot_Q99714 [extracellular] + pmet_HMR_3172 [mitochondria] -> 3-oxoheneicosanoyl-CoA [mitochondria] + H+ [mitochondria] + NADH [mitochondria]
   Genes: HSD17B10

8. (arm) (arm_HMR_3173)
   3-oxoheneicosanoyl-CoA + CoA -> pmet_HMR_3173  (mitochondria)
   Genes: HADHA or HADHB or ACAA2

9. (No1) (HMR_3173No1)
   2.3837e-06 prot_P40939 [extracellular] + pmet_HMR_3173 [mitochondria] -> acetyl-CoA [mitochondria] + nonadecanoyl-CoA [mitochondria]
   Genes: HADHA

10. (arm) (arm_HMR_3174)
   FAD + nonadecanoyl-CoA -> pmet_HMR_3174  (mitochondria)
   Genes: ACADVL or ACADM or ACAD9

11. (No1) (HMR_3174No1)
   6.825e-06 prot_P49748 [extracellular] + pmet_HMR_3174 [mitochondria] -> (2E)-nonadecenoyl-CoA [mitochondria] + FADH2 [mitochondria]
   Genes: ACADVL

12. (arm) (arm_HMR_3175)
   (2E)-nonadecenoyl-CoA + H2O -> pmet_HMR_3175  (mitochondria)
   Genes: HADHA or ECHS1

13. (No1) (HMR_3175No1)
   2.3837e-06 prot_P40939 [extracellular] + pmet_HMR_3175 [mitochondria] -> 3-hydroxynonadecanoyl-CoA [mitochondria]
   Genes: HADHA

14. (arm) (arm_HMR_3176)
   3-hydroxynonadecanoyl-CoA + NAD+ -> pmet_HMR_3176  (mitochondria)
   Genes: HSD17B10 or HADHA or HADH

15. (No1) (HMR_3176No1)
   1.5288e-07 prot_Q99714 [extracellular] + pmet_HMR_3176 [mitochondria] -> 3-oxononadecanoyl-CoA [mitochondria] + H+ [mitochondria] + NADH [mitochondria]
   Genes: HSD17B10

16. (arm) (arm_HMR_3177)
   3-oxononadecanoyl-CoA + CoA -> pmet_HMR_3177  (mitochondria)
   Genes: HADHA or HADHB or ACAA2

17. (No1) (HMR_3177No1)
   2.3837e-06 prot_P40939 [extracellular] + pmet_HMR_3177 [mitochondria] -> acetyl-CoA [mitochondria] + heptadecanoyl-CoA [mitochondria]
   Genes: HADHA

18. (arm) (arm_HMR_3178)
   FAD + heptadecanoyl-CoA -> pmet_HMR_3178  (mitochondria)
   Genes: ACADVL or ACADM or ACAD9

19. (No1) (HMR_3178No1)
   6.825e-06 prot_P49748 [extracellular] + pmet_HMR_3178 [mitochondria] -> (2E)-heptadecenoyl-CoA [mitochondria] + FADH2 [mitochondria]
   Genes: ACADVL

20. (arm) (arm_HMR_3179)
   (2E)-heptadecenoyl-CoA + H2O -> pmet_HMR_3179  (mitochondria)
   Genes: HADHA or ECHS1

21. (No1) (HMR_3179No1)
   2.3837e-06 prot_P40939 [extracellular] + pmet_HMR_3179 [mitochondria] -> 3-hydroxyheptadecanoyl-CoA [mitochondria]
   Genes: HADHA

22. (arm) (arm_HMR_3180)
   3-hydroxyheptadecanoyl-CoA + NAD+ -> pmet_HMR_3180  (mitochondria)
   Genes: HSD17B10 or HADHA or HADH

23. (No1) (HMR_3180No1)
   1.5288e-07 prot_Q99714 [extracellular] + pmet_HMR_3180 [mitochondria] -> 3-oxoheptadecanoyl-CoA [mitochondria] + H+ [mitochondria] + NADH [mitochondria]
   Genes: HSD17B10

24. (arm) (arm_HMR_3181)
   3-oxoheptadecanoyl-CoA + CoA -> pmet_HMR_3181  (mitochondria)
   Genes: HADHA or HADHB or ACAA2

25. (No1) (HMR_3181No1)
   2.3837e-06 prot_P40939 [extracellular] + pmet_HMR_3181 [mitochondria] -> acetyl-CoA [mitochondria] + pentadecanoyl-CoA [mitochondria]
   Genes: HADHA

26. (arm) (arm_HMR_3182)
   FAD + pentadecanoyl-CoA -> pmet_HMR_3182  (mitochondria)
   Genes: ACADVL or ACADM or ACAD9

27. (No1) (HMR_3182No1)
   6.825e-06 prot_P49748 [extracellular] + pmet_HMR_3182 [mitochondria] -> (2E)-pentadecenoyl-CoA [mitochondria] + FADH2 [mitochondria]
   Genes: ACADVL

28. (arm) (arm_HMR_3183)
   (2E)-pentadecenoyl-CoA + H2O -> pmet_HMR_3183  (mitochondria)
   Genes: HADHA or ECHS1

29. (No1) (HMR_3183No1)
   2.3837e-06 prot_P40939 [extracellular] + pmet_HMR_3183 [mitochondria] -> 3-hydroxypentadecanoyl-CoA [mitochondria]
   Genes: HADHA

30. (arm) (arm_HMR_3184)
   3-hydroxypentadecanoyl-CoA + NAD+ -> pmet_HMR_3184  (mitochondria)
   Genes: HSD17B10 or HADHA or HADH

31. (No1) (HMR_3184No1)
   1.5288e-07 prot_Q99714 [extracellular] + pmet_HMR_3184 [mitochondria] -> 3-oxopentadecanoyl-CoA [mitochondria] + H+ [mitochondria] + NADH [mitochondria]
   Genes: HSD17B10

32. (arm) (arm_HMR_3185)
   3-oxopentadecanoyl-CoA + CoA -> pmet_HMR_3185  (mitochondria)
   Genes: HADHA or HADHB or ACAA2

33. (No1) (HMR_3185No1)
   2.3837e-06 prot_P40939 [extracellular] + pmet_HMR_3185 [mitochondria] -> acetyl-CoA [mitochondria] + tridecanoyl-CoA [mitochondria]
   Genes: HADHA

34. (arm) (arm_HMR_3186)
   FAD + tridecanoyl-CoA -> pmet_HMR_3186  (mitochondria)
   Genes: ACADVL or ACADM or ACAD9

35. (No1) (HMR_3186No1)
   6.825e-06 prot_P49748 [extracellular] + pmet_HMR_3186 [mitochondria] -> (2E)-tridecenoyl-CoA [mitochondria] + FADH2 [mitochondria]
   Genes: ACADVL

36. (arm) (arm_HMR_3187)
   (2E)-tridecenoyl-CoA + H2O -> pmet_HMR_3187  (mitochondria)
   Genes: HADHA or ECHS1

37. (No1) (HMR_3187No1)
   2.3837e-06 prot_P40939 [extracellular] + pmet_HMR_3187 [mitochondria] -> 3-hydroxytridecanoyl-CoA [mitochondria]
   Genes: HADHA

38. (arm) (arm_HMR_3188)
   3-hydroxytridecanoyl-CoA + NAD+ -> pmet_HMR_3188  (mitochondria)
   Genes: HSD17B10 or HADHA or HADH

39. (No1) (HMR_3188No1)
   1.5288e-07 prot_Q99714 [extracellular] + pmet_HMR_3188 [mitochondria] -> 3-oxotridecanoyl-CoA [mitochondria] + H+ [mitochondria] + NADH [mitochondria]
   Genes: HSD17B10

40. (arm) (arm_HMR_3189)
   3-oxotridecanoyl-CoA + CoA -> pmet_HMR_3189  (mitochondria)
   Genes: HADHA or HADHB or ACAA2

41. (No1) (HMR_3189No1)
   2.3837e-06 prot_P40939 [extracellular] + pmet_HMR_3189 [mitochondria] -> acetyl-CoA [mitochondria] + undecanoyl-CoA [mitochondria]
   Genes: HADHA

42. (arm) (arm_HMR_3190)
   FAD + undecanoyl-CoA -> pmet_HMR_3190  (mitochondria)
   Genes: ACADM or ACAD9

43. (No1) (HMR_3190No1)
   1.4468e-05 prot_P11310 [extracellular] + pmet_HMR_3190 [mitochondria] -> (2E)-undecenoyl-CoA [mitochondria] + FADH2 [mitochondria]
   Genes: ACADM

44. (arm) (arm_HMR_3191)
   (2E)-undecenoyl-CoA + H2O -> pmet_HMR_3191  (mitochondria)
   Genes: HADHA or ECHS1

45. (No1) (HMR_3191No1)
   2.3837e-06 prot_P40939 [extracellular] + pmet_HMR_3191 [mitochondria] -> 3-hydroxyundecanoyl-CoA [mitochondria]
   Genes: HADHA

46. (arm) (arm_HMR_3192)
   3-hydroxyundecanoyl-CoA + NAD+ -> pmet_HMR_3192  (mitochondria)
   Genes: HSD17B10 or HADHA or HADH

47. (No1) (HMR_3192No1)
   1.5288e-07 prot_Q99714 [extracellular] + pmet_HMR_3192 [mitochondria] -> 3-oxoundecanoyl-CoA [mitochondria] + H+ [mitochondria] + NADH [mitochondria]
   Genes: HSD17B10

48. (arm) (arm_HMR_3193)
   3-oxoundecanoyl-CoA + CoA -> pmet_HMR_3193  (mitochondria)
   Genes: HADHA or HADHB or ACAA2

49. (No1) (HMR_3193No1)
   2.3837e-06 prot_P40939 [extracellular] + pmet_HMR_3193 [mitochondria] -> acetyl-CoA [mitochondria] + nonanoyl-CoA [mitochondria]
   Genes: HADHA

50. (arm) (arm_HMR_3194)
   FAD + nonanoyl-CoA -> pmet_HMR_3194  (mitochondria)
   Genes: ACADM or ACAD9

51. (No1) (HMR_3194No1)
   1.4468e-05 prot_P11310 [extracellular] + pmet_HMR_3194 [mitochondria] -> (2E)-nonenoyl-CoA [mitochondria] + FADH2 [mitochondria]
   Genes: ACADM

52. (arm) (arm_HMR_3195)
   (2E)-nonenoyl-CoA + H2O -> pmet_HMR_3195  (mitochondria)
   Genes: HADHA or ECHS1

53. (No1) (HMR_3195No1)
   2.3837e-06 prot_P40939 [extracellular] + pmet_HMR_3195 [mitochondria] -> 3-hydroxynonanoyl-CoA [mitochondria]
   Genes: HADHA

54. (arm) (arm_HMR_3196)
   3-hydroxynonanoyl-CoA + NAD+ -> pmet_HMR_3196  (mitochondria)
   Genes: HSD17B10 or HADHA or HADH

55. (No1) (HMR_3196No1)
   1.5288e-07 prot_Q99714 [extracellular] + pmet_HMR_3196 [mitochondria] -> 3-oxononanoyl-CoA [mitochondria] + H+ [mitochondria] + NADH [mitochondria]
   Genes: HSD17B10

56. (arm) (arm_HMR_3197)
   3-oxononanoyl-CoA + CoA -> pmet_HMR_3197  (mitochondria)
   Genes: HADHA or HADHB or ACAA2

57. (No1) (HMR_3197No1)
   2.3837e-06 prot_P40939 [extracellular] + pmet_HMR_3197 [mitochondria] -> acetyl-CoA [mitochondria] + heptanoyl-CoA [mitochondria]
   Genes: HADHA

58. (arm) (arm_HMR_3198)
   FAD + heptanoyl-CoA -> pmet_HMR_3198  (mitochondria)
   Genes: ACADM or ACAD9

59. (No1) (HMR_3198No1)
   1.4468e-05 prot_P11310 [extracellular] + pmet_HMR_3198 [mitochondria] -> (2E)-heptenoyl-CoA [mitochondria] + FADH2 [mitochondria]
   Genes: ACADM

60. (arm) (arm_HMR_3199)
   (2E)-heptenoyl-CoA + H2O -> pmet_HMR_3199  (mitochondria)
   Genes: HADHA or ECHS1

61. (No1) (HMR_3199No1)
   2.3837e-06 prot_P40939 [extracellular] + pmet_HMR_3199 [mitochondria] -> 3-hydroxyheptanoyl-CoA [mitochondria]
   Genes: HADHA

62. (arm) (arm_HMR_3200)
   3-hydroxyheptanoyl-CoA + NAD+ -> pmet_HMR_3200  (mitochondria)
   Genes: HSD17B10 or HADHA or HADH

63. (No1) (HMR_3200No1)
   1.5288e-07 prot_Q99714 [extracellular] + pmet_HMR_3200 [mitochondria] -> 3-oxoheptanoyl-CoA [mitochondria] + H+ [mitochondria] + NADH [mitochondria]
   Genes: HSD17B10

64. (arm) (arm_HMR_3201)
   3-oxoheptanoyl-CoA + CoA -> pmet_HMR_3201  (mitochondria)
   Genes: HADHA or HADHB or ACAA2

65. (No1) (HMR_3201No1)
   2.3837e-06 prot_P40939 [extracellular] + pmet_HMR_3201 [mitochondria] -> acetyl-CoA [mitochondria] + pentanoyl-CoA [mitochondria]
   Genes: HADHA

66. (No1) (HMR_3202No1)
   FAD [mitochondria] + pentanoyl-CoA [mitochondria] + 1.1338e-05 prot_P45954 [extracellular] -> (2E)-pentenoyl-CoA [mitochondria] + FADH2 [mitochondria]
   Genes: ACADSB

67. (arm) (arm_HMR_3203)
   (2E)-pentenoyl-CoA + H2O -> pmet_HMR_3203  (mitochondria)
   Genes: HADHA or ECHS1

68. (No1) (HMR_3203No1)
   2.3837e-06 prot_P40939 [extracellular] + pmet_HMR_3203 [mitochondria] -> 3-hydroxypentanoyl-CoA [mitochondria]
   Genes: HADHA

69. (arm) (arm_HMR_3204)
   3-hydroxypentanoyl-CoA + NAD+ -> pmet_HMR_3204  (mitochondria)
   Genes: HSD17B10 or HADHA or HADH

70. (No1) (HMR_3204No1)
   1.5288e-07 prot_Q99714 [extracellular] + pmet_HMR_3204 [mitochondria] -> 3-oxopentanoyl-CoA [mitochondria] + H+ [mitochondria] + NADH [mitochondria]
   Genes: HSD17B10

71. (arm) (arm_HMR_3205)
   3-oxopentanoyl-CoA + CoA -> pmet_HMR_3205  (mitochondria)
   Genes: HADHA or HADHB or ACAA2

72. (No1) (HMR_3205No1)
   2.3837e-06 prot_P40939 [extracellular] + pmet_HMR_3205 [mitochondria] -> acetyl-CoA [mitochondria] + propanoyl-CoA [mitochondria]
   Genes: HADHA

73. (No2) (HMR_3205No2)
   1.8769e-05 prot_P55084 [extracellular] + pmet_HMR_3205 [mitochondria] -> acetyl-CoA [mitochondria] + propanoyl-CoA [mitochondria]
   Genes: HADHB

74. (No3) (HMR_3205No3)
   1.8769e-05 prot_P42765 [extracellular] + pmet_HMR_3205 [mitochondria] -> acetyl-CoA [mitochondria] + propanoyl-CoA [mitochondria]
   Genes: ACAA2

75. (No2) (HMR_3204No2)
   2.3837e-06 prot_P40939 [extracellular] + pmet_HMR_3204 [mitochondria] -> 3-oxopentanoyl-CoA [mitochondria] + H+ [mitochondria] + NADH [mitochondria]
   Genes: HADHA

76. (No3) (HMR_3204No3)
   1.5288e-07 prot_Q16836 [extracellular] + pmet_HMR_3204 [mitochondria] -> 3-oxopentanoyl-CoA [mitochondria] + H+ [mitochondria] + NADH [mitochondria]
   Genes: HADH

77. (No2) (HMR_3203No2)
   4.9017e-08 prot_P30084 [extracellular] + pmet_HMR_3203 [mitochondria] -> 3-hydroxypentanoyl-CoA [mitochondria]
   Genes: ECHS1

78. (No2) (HMR_3201No2)
   1.8769e-05 prot_P55084 [extracellular] + pmet_HMR_3201 [mitochondria] -> acetyl-CoA [mitochondria] + pentanoyl-CoA [mitochondria]
   Genes: HADHB

79. (No3) (HMR_3201No3)
   1.8769e-05 prot_P42765 [extracellular] + pmet_HMR_3201 [mitochondria] -> acetyl-CoA [mitochondria] + pentanoyl-CoA [mitochondria]
   Genes: ACAA2

80. (No2) (HMR_3200No2)
   2.3837e-06 prot_P40939 [extracellular] + pmet_HMR_3200 [mitochondria] -> 3-oxoheptanoyl-CoA [mitochondria] + H+ [mitochondria] + NADH [mitochondria]
   Genes: HADHA

81. (No3) (HMR_3200No3)
   1.5288e-07 prot_Q16836 [extracellular] + pmet_HMR_3200 [mitochondria] -> 3-oxoheptanoyl-CoA [mitochondria] + H+ [mitochondria] + NADH [mitochondria]
   Genes: HADH

82. (No2) (HMR_3199No2)
   4.9017e-08 prot_P30084 [extracellular] + pmet_HMR_3199 [mitochondria] -> 3-hydroxyheptanoyl-CoA [mitochondria]
   Genes: ECHS1

83. (No2) (HMR_3198No2)
   2.8637e-08 prot_Q9H845 [extracellular] + pmet_HMR_3198 [mitochondria] -> (2E)-heptenoyl-CoA [mitochondria] + FADH2 [mitochondria]
   Genes: ACAD9

84. (No2) (HMR_3197No2)
   1.8769e-05 prot_P55084 [extracellular] + pmet_HMR_3197 [mitochondria] -> acetyl-CoA [mitochondria] + heptanoyl-CoA [mitochondria]
   Genes: HADHB

85. (No3) (HMR_3197No3)
   1.8769e-05 prot_P42765 [extracellular] + pmet_HMR_3197 [mitochondria] -> acetyl-CoA [mitochondria] + heptanoyl-CoA [mitochondria]
   Genes: ACAA2

86. (No2) (HMR_3196No2)
   2.3837e-06 prot_P40939 [extracellular] + pmet_HMR_3196 [mitochondria] -> 3-oxononanoyl-CoA [mitochondria] + H+ [mitochondria] + NADH [mitochondria]
   Genes: HADHA

87. (No3) (HMR_3196No3)
   1.5288e-07 prot_Q16836 [extracellular] + pmet_HMR_3196 [mitochondria] -> 3-oxononanoyl-CoA [mitochondria] + H+ [mitochondria] + NADH [mitochondria]
   Genes: HADH

88. (No2) (HMR_3195No2)
   4.9017e-08 prot_P30084 [extracellular] + pmet_HMR_3195 [mitochondria] -> 3-hydroxynonanoyl-CoA [mitochondria]
   Genes: ECHS1

89. (No2) (HMR_3194No2)
   2.8637e-08 prot_Q9H845 [extracellular] + pmet_HMR_3194 [mitochondria] -> (2E)-nonenoyl-CoA [mitochondria] + FADH2 [mitochondria]
   Genes: ACAD9

90. (No2) (HMR_3193No2)
   1.8769e-05 prot_P55084 [extracellular] + pmet_HMR_3193 [mitochondria] -> acetyl-CoA [mitochondria] + nonanoyl-CoA [mitochondria]
   Genes: HADHB

91. (No3) (HMR_3193No3)
   1.8769e-05 prot_P42765 [extracellular] + pmet_HMR_3193 [mitochondria] -> acetyl-CoA [mitochondria] + nonanoyl-CoA [mitochondria]
   Genes: ACAA2

92. (No2) (HMR_3192No2)
   2.3837e-06 prot_P40939 [extracellular] + pmet_HMR_3192 [mitochondria] -> 3-oxoundecanoyl-CoA [mitochondria] + H+ [mitochondria] + NADH [mitochondria]
   Genes: HADHA

93. (No3) (HMR_3192No3)
   1.5288e-07 prot_Q16836 [extracellular] + pmet_HMR_3192 [mitochondria] -> 3-oxoundecanoyl-CoA [mitochondria] + H+ [mitochondria] + NADH [mitochondria]
   Genes: HADH

94. (No2) (HMR_3191No2)
   4.9017e-08 prot_P30084 [extracellular] + pmet_HMR_3191 [mitochondria] -> 3-hydroxyundecanoyl-CoA [mitochondria]
   Genes: ECHS1

95. (No2) (HMR_3190No2)
   2.8637e-08 prot_Q9H845 [extracellular] + pmet_HMR_3190 [mitochondria] -> (2E)-undecenoyl-CoA [mitochondria] + FADH2 [mitochondria]
   Genes: ACAD9

96. (No2) (HMR_3189No2)
   1.8769e-05 prot_P55084 [extracellular] + pmet_HMR_3189 [mitochondria] -> acetyl-CoA [mitochondria] + undecanoyl-CoA [mitochondria]
   Genes: HADHB

97. (No3) (HMR_3189No3)
   1.8769e-05 prot_P42765 [extracellular] + pmet_HMR_3189 [mitochondria] -> acetyl-CoA [mitochondria] + undecanoyl-CoA [mitochondria]
   Genes: ACAA2

98. (No2) (HMR_3188No2)
   2.3837e-06 prot_P40939 [extracellular] + pmet_HMR_3188 [mitochondria] -> 3-oxotridecanoyl-CoA [mitochondria] + H+ [mitochondria] + NADH [mitochondria]
   Genes: HADHA

99. (No3) (HMR_3188No3)
   1.5288e-07 prot_Q16836 [extracellular] + pmet_HMR_3188 [mitochondria] -> 3-oxotridecanoyl-CoA [mitochondria] + H+ [mitochondria] + NADH [mitochondria]
   Genes: HADH

100. (No2) (HMR_3187No2)
   4.9017e-08 prot_P30084 [extracellular] + pmet_HMR_3187 [mitochondria] -> 3-hydroxytridecanoyl-CoA [mitochondria]
   Genes: ECHS1

101. (No2) (HMR_3186No2)
   1.4468e-05 prot_P11310 [extracellular] + pmet_HMR_3186 [mitochondria] -> (2E)-tridecenoyl-CoA [mitochondria] + FADH2 [mitochondria]
   Genes: ACADM

102. (No3) (HMR_3186No3)
   2.8637e-08 prot_Q9H845 [extracellular] + pmet_HMR_3186 [mitochondria] -> (2E)-tridecenoyl-CoA [mitochondria] + FADH2 [mitochondria]
   Genes: ACAD9

103. (No2) (HMR_3185No2)
   1.8769e-05 prot_P55084 [extracellular] + pmet_HMR_3185 [mitochondria] -> acetyl-CoA [mitochondria] + tridecanoyl-CoA [mitochondria]
   Genes: HADHB

104. (No3) (HMR_3185No3)
   1.8769e-05 prot_P42765 [extracellular] + pmet_HMR_3185 [mitochondria] -> acetyl-CoA [mitochondria] + tridecanoyl-CoA [mitochondria]
   Genes: ACAA2

105. (No2) (HMR_3184No2)
   2.3837e-06 prot_P40939 [extracellular] + pmet_HMR_3184 [mitochondria] -> 3-oxopentadecanoyl-CoA [mitochondria] + H+ [mitochondria] + NADH [mitochondria]
   Genes: HADHA

106. (No3) (HMR_3184No3)
   1.5288e-07 prot_Q16836 [extracellular] + pmet_HMR_3184 [mitochondria] -> 3-oxopentadecanoyl-CoA [mitochondria] + H+ [mitochondria] + NADH [mitochondria]
   Genes: HADH

107. (No2) (HMR_3183No2)
   4.9017e-08 prot_P30084 [extracellular] + pmet_HMR_3183 [mitochondria] -> 3-hydroxypentadecanoyl-CoA [mitochondria]
   Genes: ECHS1

108. (No2) (HMR_3182No2)
   1.4468e-05 prot_P11310 [extracellular] + pmet_HMR_3182 [mitochondria] -> (2E)-pentadecenoyl-CoA [mitochondria] + FADH2 [mitochondria]
   Genes: ACADM

109. (No3) (HMR_3182No3)
   2.8637e-08 prot_Q9H845 [extracellular] + pmet_HMR_3182 [mitochondria] -> (2E)-pentadecenoyl-CoA [mitochondria] + FADH2 [mitochondria]
   Genes: ACAD9

110. (No2) (HMR_3181No2)
   1.8769e-05 prot_P55084 [extracellular] + pmet_HMR_3181 [mitochondria] -> acetyl-CoA [mitochondria] + pentadecanoyl-CoA [mitochondria]
   Genes: HADHB

111. (No3) (HMR_3181No3)
   1.8769e-05 prot_P42765 [extracellular] + pmet_HMR_3181 [mitochondria] -> acetyl-CoA [mitochondria] + pentadecanoyl-CoA [mitochondria]
   Genes: ACAA2

112. (No2) (HMR_3180No2)
   2.3837e-06 prot_P40939 [extracellular] + pmet_HMR_3180 [mitochondria] -> 3-oxoheptadecanoyl-CoA [mitochondria] + H+ [mitochondria] + NADH [mitochondria]
   Genes: HADHA

113. (No3) (HMR_3180No3)
   1.5288e-07 prot_Q16836 [extracellular] + pmet_HMR_3180 [mitochondria] -> 3-oxoheptadecanoyl-CoA [mitochondria] + H+ [mitochondria] + NADH [mitochondria]
   Genes: HADH

114. (No2) (HMR_3179No2)
   4.9017e-08 prot_P30084 [extracellular] + pmet_HMR_3179 [mitochondria] -> 3-hydroxyheptadecanoyl-CoA [mitochondria]
   Genes: ECHS1

115. (No2) (HMR_3178No2)
   1.4468e-05 prot_P11310 [extracellular] + pmet_HMR_3178 [mitochondria] -> (2E)-heptadecenoyl-CoA [mitochondria] + FADH2 [mitochondria]
   Genes: ACADM

116. (No3) (HMR_3178No3)
   2.8637e-08 prot_Q9H845 [extracellular] + pmet_HMR_3178 [mitochondria] -> (2E)-heptadecenoyl-CoA [mitochondria] + FADH2 [mitochondria]
   Genes: ACAD9

117. (No2) (HMR_3177No2)
   1.8769e-05 prot_P55084 [extracellular] + pmet_HMR_3177 [mitochondria] -> acetyl-CoA [mitochondria] + heptadecanoyl-CoA [mitochondria]
   Genes: HADHB

118. (No3) (HMR_3177No3)
   1.8769e-05 prot_P42765 [extracellular] + pmet_HMR_3177 [mitochondria] -> acetyl-CoA [mitochondria] + heptadecanoyl-CoA [mitochondria]
   Genes: ACAA2

119. (No2) (HMR_3176No2)
   2.3837e-06 prot_P40939 [extracellular] + pmet_HMR_3176 [mitochondria] -> 3-oxononadecanoyl-CoA [mitochondria] + H+ [mitochondria] + NADH [mitochondria]
   Genes: HADHA

120. (No3) (HMR_3176No3)
   1.5288e-07 prot_Q16836 [extracellular] + pmet_HMR_3176 [mitochondria] -> 3-oxononadecanoyl-CoA [mitochondria] + H+ [mitochondria] + NADH [mitochondria]
   Genes: HADH

121. (No2) (HMR_3175No2)
   4.9017e-08 prot_P30084 [extracellular] + pmet_HMR_3175 [mitochondria] -> 3-hydroxynonadecanoyl-CoA [mitochondria]
   Genes: ECHS1

122. (No2) (HMR_3174No2)
   1.4468e-05 prot_P11310 [extracellular] + pmet_HMR_3174 [mitochondria] -> (2E)-nonadecenoyl-CoA [mitochondria] + FADH2 [mitochondria]
   Genes: ACADM

123. (No3) (HMR_3174No3)
   2.8637e-08 prot_Q9H845 [extracellular] + pmet_HMR_3174 [mitochondria] -> (2E)-nonadecenoyl-CoA [mitochondria] + FADH2 [mitochondria]
   Genes: ACAD9

124. (No2) (HMR_3173No2)
   1.8769e-05 prot_P55084 [extracellular] + pmet_HMR_3173 [mitochondria] -> acetyl-CoA [mitochondria] + nonadecanoyl-CoA [mitochondria]
   Genes: HADHB

125. (No3) (HMR_3173No3)
   1.8769e-05 prot_P42765 [extracellular] + pmet_HMR_3173 [mitochondria] -> acetyl-CoA [mitochondria] + nonadecanoyl-CoA [mitochondria]
   Genes: ACAA2

126. (No2) (HMR_3172No2)
   2.3837e-06 prot_P40939 [extracellular] + pmet_HMR_3172 [mitochondria] -> 3-oxoheneicosanoyl-CoA [mitochondria] + H+ [mitochondria] + NADH [mitochondria]
   Genes: HADHA

127. (No3) (HMR_3172No3)
   1.5288e-07 prot_Q16836 [extracellular] + pmet_HMR_3172 [mitochondria] -> 3-oxoheneicosanoyl-CoA [mitochondria] + H+ [mitochondria] + NADH [mitochondria]
   Genes: HADH

128. (No2) (HMR_3171No2)
   4.9017e-08 prot_P30084 [extracellular] + pmet_HMR_3171 [mitochondria] -> 3-hydroxyheneicosanoyl-CoA [mitochondria]
   Genes: ECHS1

129. (No2) (HMR_3170No2)
   1.4468e-05 prot_P11310 [extracellular] + pmet_HMR_3170 [mitochondria] -> (2E)-heneicosenoyl-CoA [mitochondria] + FADH2 [mitochondria]
   Genes: ACADM

130. (No3) (HMR_3170No3)
   2.8637e-08 prot_Q9H845 [extracellular] + pmet_HMR_3170 [mitochondria] -> (2E)-heneicosenoyl-CoA [mitochondria] + FADH2 [mitochondria]
   Genes: ACAD9

Genes: ACADVL, ACADM, ACAD9, HADHA, ECHS1, HSD17B10, HADH, HADHB, ACAA2, ACADSB